One subsystem of EMBL GEMs Maritimibacter alkaliphilus HTCC2654, a genome-scale metabolic model of Maritimibacter alkaliphilus HTCC2654: 12 reactions and 16 genes.
The model file names no subsystems; reactions are grouped by the subsystem or pathway that their identifiers have in BiGG, VMH, KEGG or MetaCyc, so a group may be only a fragment of its pathway.

1. Aspartate kinase, EC 2.7.2.4
   L-Aspartate + ATP <=> 4-Phospho-L-aspartate + ADP  (cytosol)
   Genes: WP_008331766.1 or WP_008335015.1

2. Aspartate-semialdehyde dehydrogenase, EC 1.2.1.11
   L-Aspartate 4-semialdehyde + NADP+ + Phosphate <=> 4-Phospho-L-aspartate + H+ + NADPH  (cytosol)
   Genes: WP_008333736.1

3. L-allo-threonine dehydrogenase, EC 1.1.1.381
   L-Allo-threonine + NADP+ <=> L-2-Amino-3-oxobutanoate + H+ + NADPH  (cytosol)

4. Homoserine dehydrogenase (NADPH), EC 1.1.1.3
   L-Homoserine + NADP+ <=> L-Aspartate 4-semialdehyde + H+ + NADPH  (cytosol)
   Genes: WP_008335353.1

5. Dihydrodipicolinate synthase
   L-Aspartate 4-semialdehyde + Pyruvate => 2,3-Dihydrodipicolinate + H+ + 2 H2O  (cytosol)
   Genes: WP_008330072.1 or WP_008333415.1

6. Dihydrodipicolinate reductase (NADPH), EC 1.3.1.26
   2,3-Dihydrodipicolinate + H+ + NADPH => NADP+ + 2,3,4,5-Tetrahydrodipicolinate  (cytosol)
   Genes: WP_008331892.1 or WP_008333467.1

7. Tetrahydrodipicolinate succinylase, EC 2.3.1.117
   H2O + Succinyl-CoA + 2,3,4,5-Tetrahydrodipicolinate => CoA + N-Succinyl-2-L-amino-6-oxoheptanedioate  (cytosol)
   Genes: WP_008332307.1

8. Succinyldiaminopimelate transaminase, EC 2.6.1.17
   2-Oxoglutarate + N-Succinyl-LL-2,6-diaminoheptanedioate <=> L-Glutamate + N-Succinyl-2-L-amino-6-oxoheptanedioate  (cytosol)
   Genes: WP_008331286.1 or WP_008333257.1

9. Succinyl-diaminopimelate desuccinylase, EC 3.5.1.18
   H2O + N-Succinyl-LL-2,6-diaminoheptanedioate => LL-2,6-Diaminoheptanedioate + Succinate  (cytosol)
   Genes: WP_008332319.1 or WP_008334111.1

10. Diaminopimelate epimerase, EC 5.1.1.7
   LL-2,6-Diaminoheptanedioate <=> Meso-2,6-Diaminoheptanedioate  (cytosol)
   Genes: WP_040885722.1

11. Diaminopimelate decarboxylase, EC 4.1.1.20
   Meso-2,6-Diaminoheptanedioate + H+ => CO2 + L-Lysine  (cytosol)
   Genes: WP_008333709.1

12. Threonine synthase, EC 4.2.3.1
   H2O + O-Phospho-L-homoserine => Phosphate + L-Threonine  (cytosol)
   Genes: WP_008329883.1

Genes: WP_008333736.1, WP_008331766.1, WP_008335015.1, WP_008333709.1, WP_040885722.1, WP_008331892.1, WP_008333467.1, WP_008330072.1, WP_008333415.1, WP_008335353.1, WP_008332319.1, WP_008334111.1, WP_008331286.1, WP_008333257.1, WP_008332307.1, WP_008329883.1

Subsystem: Threonine and Lysine Metabolism